# 1,6-Anhydro-N-acetylmuramic Acid Recycling (SMP0474711, PW495634)

Organism: Escherichia coli (strain K12)
Category: Metabolite Pathway / Metabolic
Propagated by homology from SMP0002076

## Description
Most bacteria, including Escherichia coli, are composed of murein which protects and stabilizes the cell wall. Over half of the murein is broken down by Escherichia coli and recycled for the next generation. The main muropeptide is GlcNAc-anhydro-N-acetylmuramic acid (anhMurNAc)-l-Ala-γ-d-Glu-meso-Dap-d-Ala which enters the cytoplasm by AmpG protein. The peptide is then released from the muropeptide. 1,6-Anhydro-N-acetylmuramic acid (anhMurNAc) is recycled by its conversion to N-acetylglucosamine-phosphate (GlcNAc-P). The sugar is phosphorylated by anhydro-N-acetylmuramic acid kinase (AnmK) to produce MurNAc-P. Etherase cleaves MurNAc-P to produce N-acetyl-D-glucosamine 6-phosphate. The product can undergo further degradation or be recycled into peptidoglycan monomers. The pathway's final product is a peptidoglycan biosynthesis precursor, UDP-N-acetyl-α-D-muramate. The enzyme muropeptide ligase (mpl), attaches the recovered Ala-Glu-DAP tripeptide to the precursor UDP-N-acetyl-α-D-muramate to return to the peptide to the peptidoglycan biosynthetic pathway to synthesize the cell wall.

## Proteins
Periplasmic beta-glucosidase (bglX, P33363); 1,6-anhydro-N-acetylmuramyl-L-alanine amidase AmpD (ampD, P13016); Putative N-acetylgalactosamine-6-phosphate deacetylase (agaA, P42906); Phosphomannomutase (cpsG, P24175); Transcriptional regulator; Glucarate transporter

## Genes in the diagram
lpxD, yegD, murR, manB

## Compounds and other labels in the diagram
1,6-anhydro-N-acetyl-β-muramate; Acetic acid; Acetyl-CoA; Adenosine diphosphate; Adenosine triphosphate; Coenzyme A; D-glucosamine 6-phosphate; D-Lactic acid; diphosphate; GlcNAc-1,6-anhMurNAc-L-Ala-?-D-Glu-DAP-D-Ala; Glucosamine-1P; Hydrogen Ion; L-Ala-γ-D-Glu-DAP-D-Ala; Lipopolysaccharide; N-Acetyl-D-glucosamine; N-Acetyl-D-Glucosamine 6-Phosphate; N-Acetyl-glucosamine 1-phosphate; N-acetyl-β-D-glucosamine(anhydrous)-N-acetylmuramate; N-Acetylmuramate 6-phosphate; Uridine diphosphate-N-acetylglucosamine; Uridine triphosphate; Water

## Reactions among these elements
1. GlcNAc-1,6-anhMurNAc-L-Ala-?-D-Glu-DAP-D-Ala + Water => N-acetyl-β-D-glucosamine(anhydrous)-N-acetylmuramate + L-Ala-γ-D-Glu-DAP-D-Ala; enzyme: N-acetyl-anhydromuramyl-L-alanine-amidase (ampD)